Tetrahydrofolate interconversion in Glareola pratincola

Class: One-carbon metabolism. Proteins placed by automatic annotation (unreviewed entries).

Member: glycine hydroxymethyltransferase (EC 2.1.2.1). Genes: Shmt1 (GLAPRA_R08099, A0A7L4MGX1)
  (6R)-5,10-methylene-5,6,7,8-tetrahydrofolate + glycine + H2O = (6S)-5,6,7,8-tetrahydrofolate + L-serine [RHEA:15481]
Member: methylenetetrahydrofolate reductase (NADPH) (EC 1.5.1.53); methylenetetrahydrofolate reductase [NAD(P)H] (EC 1.5.1.20). Genes: Mthfr (GLAPRA_R00359, A0A7L4M376)
  (6S)-5-methyl-5,6,7,8-tetrahydrofolate + NADP(+) = (6R)-5,10-methylene-5,6,7,8-tetrahydrofolate + NADPH + H(+) [RHEA:19817]
Member: formate--tetrahydrofolate ligase (EC 6.3.4.3). Genes: Mthfd1l (GLAPRA_R14233, A0A7L4M8E7)
  (6S)-5,6,7,8-tetrahydrofolate + formate + ATP = (6R)-10-formyltetrahydrofolate + ADP + phosphate [RHEA:20221]
Member: methenyltetrahydrofolate cyclohydrolase (EC 3.5.4.9); formate--tetrahydrofolate ligase (EC 6.3.4.3). Genes: Mthfd1 (GLAPRA_R09505, A0A7L4MF65)
  (6R)-5,10-methenyltetrahydrofolate + H2O = (6R)-10-formyltetrahydrofolate + H(+) [RHEA:23700]
  (6S)-5,6,7,8-tetrahydrofolate + formate + ATP = (6R)-10-formyltetrahydrofolate + ADP + phosphate [RHEA:20221]
Other members. Genes: Shmt2 (GLAPRA_R05342, A0A7L4MUW9)
